# Protein translocation > chloroplast > inner envelope TIC translocation system > co-chaperone (Tic40)

Organism: Cucumis sativus
Source: MapMan bin assignment (MapMan store resource 536)

Genes assigned to this bin (1):
- csav3_5g020190

Identifier: 23.1.3.3
Parent bin: Protein translocation > chloroplast > inner envelope TIC translocation system
